One subsystem of EMBL GEMs Mycobacterium intermedium DSM 44049, a genome-scale metabolic model of Mycobacterium intermedium DSM 44049: 4 reactions.
The model file names no subsystems; reactions are grouped by the subsystem or pathway that their identifiers have in BiGG, VMH, KEGG or MetaCyc, so a group may be only a fragment of its pathway.

reaction | equation | compartment | EC | gene rule | PMID
Galactosyltransferase LPS O antigen biosynthesis | Undecaprenyl phosphate + UDPgalactose -> UMP + Undecaprenyl-diphosphate-galactose | cytosol | - | - | -
Rhamnosyl transferase LPS O antigen biosynthesis | DTDP-L-rhamnose + Undecaprenyl-diphosphate-galactose -> DTDP + H+ + Undecaprenyl-diphosphate-galactose-rhamnose | cytosol | - | - | -
Mannosyl transferase LPS O antigen biosynthesis | GDP-D-mannose + Undecaprenyl-diphosphate-galactose-rhamnose -> GDP + H+ + Undecaprenyl-diphosphate-galactose-rhamnose-mannose | cytosol | - | - | -
Abequosyl transferase LPS O antigen biosynthesis | Undecaprenyl-diphosphate-galactose-rhamnose-mannose + CDP-abequose -> CDP + H+ + Undecaprenyl diphosphate galactose-rhamnose-mannose-abequose | cytosol | - | - | -

Subsystem: Lipopolysaccharide Biosynthesis / Recycling